A KEGG organism pathway
Organism: Aeromicrobium senzhongii (Prokaryotes > Bacteria > Actinomycetota > Aeromicrobium)
Genes are placed on KEGG's reference pathway by orthology. The organism may not use every step.

## Reaction sequence 1
Step 1: 3-Phospho-D-glycerate => 3-Phosphonooxypyruvate. 3-Phospho-D-glycerate + NAD+ <=> 3-Phosphonooxypyruvate + NADH + H+ (R01513, EC 1.1.1.95). Catalysed by D-3-phosphoglycerate dehydrogenase / 2-oxoglutarate reductase: serA (H9L21_14875), H9L21_00055.
Step 2: 3-Phosphonooxypyruvate => O-Phospho-L-serine. O-Phospho-L-serine + 2-Oxoglutarate <=> 3-Phosphonooxypyruvate + L-Glutamate (R04173, EC 2.6.1.52). Catalysed by phosphoserine aminotransferase: H9L21_13075.
Step 3: O-Phospho-L-serine => L-Serine. O-Phospho-L-serine + H2O <=> L-Serine + Orthophosphate (R00582, EC 3.1.3.3). Catalysed by phosphoserine phosphatase: serB (H9L21_08475).

## Reaction sequence 2
Step 1: 5-Amino-6-(1-D-ribitylamino)uracil => 5-Amino-5-(4-hydroxybenzyl)-6-(D-ribitylimino)-5,6-dihydrouracil. 5-Amino-6-(1-D-ribitylamino)uracil + L-Tyrosine + S-Adenosyl-L-methionine <=> 5-Amino-5-(4-hydroxybenzyl)-6-(D-ribitylimino)-5,6-dihydrouracil + Iminoglycine + L-Methionine + 5'-Deoxyadenosine (R12161, EC 2.5.1.147). Catalysed by FO synthase: cofG (H9L21_12180).
Step 2: 5-Amino-5-(4-hydroxybenzyl)-6-(D-ribitylimino)-5,6-dihydrouracil => 7,8-Didemethyl-8-hydroxy-5-deazariboflavin. 5-Amino-5-(4-hydroxybenzyl)-6-(D-ribitylimino)-5,6-dihydrouracil + S-Adenosyl-L-methionine <=> 7,8-Didemethyl-8-hydroxy-5-deazariboflavin + Ammonia + L-Methionine + 5'-Deoxyadenosine (R12162, EC 4.3.1.32). Catalysed by FO synthase: cofG.
Step 3: New starting compound: (2S)-2-Phospholactate => (2S)-Lactyl-2-diphospho-5'-guanosine. (2S)-2-Phospholactate + GTP <=> (2S)-Lactyl-2-diphospho-5'-guanosine + Diphosphate (R09397, EC 2.7.7.68). Catalysed by 2-phospho-L-lactate/phosphoenolpyruvate guanylyltransferase: cofC (H9L21_12190).
Step 4: (2S)-Lactyl-2-diphospho-5'-guanosine + 7,8-Didemethyl-8-hydroxy-5-deazariboflavin => Coenzyme F420-0. 7,8-Didemethyl-8-hydroxy-5-deazariboflavin + (2S)-Lactyl-2-diphospho-5'-guanosine <=> Coenzyme F420-0 + GMP (R09398, EC 2.7.8.28). Catalysed by LPPG:FO 2-phospho-L-lactate transferase: cofD (H9L21_12200).
Step 5: Coenzyme F420-0 => Coenzyme F420-1. Coenzyme F420-0 + GTP + L-Glutamate <=> Coenzyme F420-1 + GDP + Orthophosphate (R09399, EC 6.3.2.31). Catalysed by dehydro coenzyme F420 reductase / coenzyme F420-0:L-glutamate ligase / coenzyme F420-1:gamma-L-glutamate ligase: cofE (H9L21_12205).
Step 6: Coenzyme F420-1 => Coenzyme F420. Coenzyme F420-1 + GTP + L-Glutamate <=> Coenzyme F420 + GDP + Orthophosphate (R09400, EC 6.3.2.34). Catalysed by dehydro coenzyme F420 reductase / coenzyme F420-0:L-glutamate ligase / coenzyme F420-1:gamma-L-glutamate ligase: cofE.

## Reaction sequence 3 (genes listed for only part of it)
Step 1: Glycine => L-Serine. 5,10-Methylenetetrahydrofolate + Glycine + H2O <=> Tetrahydrofolate + L-Serine (R00945, EC 2.1.2.1). Catalysed by glycine hydroxymethyltransferase: H9L21_00205.
Step 2: L-Serine => Hydroxypyruvate. Reaction R00588. No gene is listed for this step.
Step 3: Hydroxypyruvate => D-Glycerate. Reaction R01388. No gene is listed for this step.
Step 4: D-Glycerate => 2-Phospho-D-glycerate. Reaction R08572. No gene is listed for this step.
Step 5: 2-Phospho-D-glycerate <=> Phosphoenolpyruvate. 2-Phospho-D-glycerate <=> Phosphoenolpyruvate + H2O (R00658, EC 4.2.1.11). Catalysed by enolase 1/2/3: eno (H9L21_03370).
Step 6: Phosphoenolpyruvate => Oxaloacetate. Orthophosphate + Oxaloacetate <=> H2O + Phosphoenolpyruvate + CO2 (R00345, EC 4.1.1.31). Catalysed by phosphoenolpyruvate carboxylase: ppc (H9L21_13840).
Step 7: Oxaloacetate => (S)-Malate. (S)-Malate + NAD+ <=> Oxaloacetate + NADH + H+ (R00342, EC 1.1.1.37). Catalysed by malate dehydrogenase: H9L21_12935.
Step 8: (S)-Malate => L-Malyl-CoA. Reaction R01256. No gene is listed for this step.
Step 9: L-Malyl-CoA => Glyoxylate. L-Malyl-CoA <=> Acetyl-CoA + Glyoxylate (R00473, EC 4.1.3.24). Catalysed by malyl-CoA/(S)-citramalyl-CoA lyase: H9L21_04165.
Step 10: Glyoxylate => Glycine. Reaction R00588. No gene is listed for this step.

## Reaction sequence 4 (genes listed for only part of it)
Step 1: Formaldehyde => Glycerone. Reaction R01440. No gene is listed for this step.
Step 2: Glycerone => Glycerone phosphate. ATP + Glycerone <=> ADP + Glycerone phosphate (R01011, EC 2.7.1.29). Catalysed by triose/dihydroxyacetone kinase / FAD-AMP lyase (cyclizing): H9L21_03915.
Step 3: Glycerone phosphate <=> D-Fructose 1,6-bisphosphate. D-Fructose 1,6-bisphosphate <=> Glycerone phosphate + D-Glyceraldehyde 3-phosphate (R01068, EC 4.1.2.13). Catalysed by fructose-bisphosphate aldolase, class II: fbaA (H9L21_01110).
Step 4: D-Fructose 1,6-bisphosphate => D-Fructose 6-phosphate. D-Fructose 1,6-bisphosphate + H2O <=> D-Fructose 6-phosphate + Orthophosphate (R00762, EC 3.1.3.11). Catalysed by fructose-1,6-bisphosphatase II: glpX (H9L21_03760).

## Further reactions
  Acetate <=> Acetyl-CoA. ATP + Acetate + CoA <=> AMP + Diphosphate + Acetyl-CoA (R00235, EC 6.2.1.1). Catalysed by acetyl-CoA synthetase: acs (H9L21_00445), H9L21_11730.
  (2R)-3-Sulfolactate => 3-Sulfopyruvate. (2R)-3-Sulfolactate + NAD+ <=> 3-Sulfopyruvate + NADH + H+ (R07136, EC 1.1.1.37). Catalysed by malate dehydrogenase: H9L21_12935.
  D-Fructose 6-phosphate => D-Fructose 1,6-bisphosphate. ATP + D-Fructose 6-phosphate <=> ADP + D-Fructose 1,6-bisphosphate (R00756, EC 2.7.1.11). Catalysed by 6-phosphofructokinase 1: H9L21_14440.
  L-Serine => 5,10-Methylenetetrahydromethanopterin. L-Serine + 5,6,7,8-Tetrahydromethanopterin <=> 5,10-Methylenetetrahydromethanopterin + Glycine + H2O (R09099, EC 2.1.2.1). Catalysed by glycine hydroxymethyltransferase: H9L21_00205.
  2-Phospho-D-glycerate <=> 3-Phospho-D-glycerate (R01518, EC 5.4.2.11). Catalysed by 2,3-bisphosphoglycerate-dependent phosphoglycerate mutase: H9L21_13355.
  Phosphoenolpyruvate => Enolpyruvoyl-2-diphospho-5'-guanosine. Phosphoenolpyruvate + GTP <=> Enolpyruvoyl-2-diphospho-5'-guanosine + Diphosphate (R12646, EC 2.7.7.105). Catalysed by 2-phospho-L-lactate/phosphoenolpyruvate guanylyltransferase: cofC.
  Enolpyruvoyl-2-diphospho-5'-guanosine + 7,8-Didemethyl-8-hydroxy-5-deazariboflavin => Dehydro coenzyme F420-0. Enolpyruvoyl-2-diphospho-5'-guanosine + 7,8-Didemethyl-8-hydroxy-5-deazariboflavin <=> GMP + Dehydro coenzyme F420-0 (R12648, EC 2.7.8.28). Catalysed by LPPG:FO 2-phospho-L-lactate transferase: cofD.
  Dehydro coenzyme F420-0 => Coenzyme F420-0. Coenzyme F420-0 + FMN <=> Dehydro coenzyme F420-0 + Reduced FMN (R12720, EC 1.3.8.17). Catalysed by dehydro coenzyme F420 reductase / coenzyme F420-0:L-glutamate ligase / coenzyme F420-1:gamma-L-glutamate ligase: cofE.
  Trimethylamine => Trimethylamine N-oxide. Trimethylamine + NADPH + H+ + Oxygen <=> Trimethylamine N-oxide + NADP+ + H2O (R05623, EC 1.14.13.148). Catalysed by trimethylamine monooxygenase: H9L21_03030.

Name of this pathway: Methane metabolism - Aeromicrobium senzhongii
KEGG pathway asez00680
Class: Metabolism > Energy metabolism

## Modules complete in this genome
  Serine biosynthesis, glycerate-3P => serine (M00020)
